# Thiomicrolovo subterrani HSL-1656

Carbohydrate-active enzymes of this genome, by CAZy family (locus or protein name [GenBank protein]).
Taxonomy ID: 3131934
Lineage: cellular organisms; Bacteria; Pseudomonadati; Campylobacterota; Epsilonproteobacteria; Campylobacterales; Sulfurimonadaceae; Thiomicrolovo
Glycoside Hydrolases (GH) in 11 proteins; GlycosylTransferases (GT) in 29 proteins; Carbohydrate Esterases (CE) in 1 proteins; Carbohydrate-Binding Modules (CBM) in 3 proteins

GH3 (1): WCX49_09015 [XAU02052.1]
GH13 (2): WCX49_09920 [XAU02225.1]; WCX49_08040 [XAU01867.1]
GH23 (1): WCX49_06595 [XAU01584.1]
GH23+CBM50+CBM50 (1): WCX49_06460 [XAU04097.1]
GH57 (1): WCX49_07000 [XAU01663.1]
GH73 (1): WCX49_06010 [XAU04009.1]
GH77 (1): WCX49_02595 (MalQ) [XAU03344.1]
GH102 (1): WCX49_07150 [XAU01693.1]
GHnc (1): WCX49_07075 [XAU01678.1]
GT2 (4): WCX49_07520 [XAU01764.1]; WCX49_03070 [XAU03437.1]; WCX49_11620 [XAU02543.1]; WCX49_11300 [XAU02485.1]
GT4 (7): WCX49_12565 [XAU02723.1]; WCX49_11315 [XAU02487.1]; WCX49_12570 [XAU02724.1]; WCX49_02350 [XAU03296.1]; WCX49_03265 [XAU03476.1]; WCX49_11600 [XAU04146.1]; WCX49_11635 [XAU02546.1]
GT5 (2): WCX49_06990 [XAU01661.1]; WCX49_06985 (GlgA) [XAU01660.1]
GT9 (3): WCX49_05515 [XAU03913.1]; WCX49_10380 (WaaC) [XAU02312.1]; WCX49_11350 (WaaF) [XAU02494.1]
GT19 (1): WCX49_07195 (LpxB) [XAU01702.1]
GT20 (1): WCX49_09925 (GgpS) (fragment) [XAU04138.1]
GT26 (1): WCX49_11595 (fragment) [XAU02539.1]
GT28 (1): WCX49_02130 (MurG) [XAU03254.1]
GT30 (1): WCX49_02560 (WaaA) [XAU03337.1]
GT35 (1): WCX49_06970 (GlgP) [XAU01657.1]
GT51 (1): WCX49_02175 [XAU04113.1]
GT56 (1): WCX49_11295 [XAU02484.1]
GT66 (1): WCX49_12560 [XAU02722.1]
GT81 (1): WCX49_08045 [XAU01868.1]
GT119 (2): WCX49_02125 [XAU03253.1]; WCX49_03555 [XAU03533.1]
GTnc (1): WCX49_08435 [XAU01945.1]
CE11 (1): WCX49_09840 (LpxC) [XAU02210.1]
CBM48 (1): WCX49_07010 [XAU01665.1]
CBM48+GH13 (1): WCX49_06980 (GlgB) [XAU01659.1]